# Protein homeostasis > ubiquitin-proteasome system > ubiquitin-fold protein conjugation > MUB conjugation

Organism: Cenchrus purpureus
Source: MapMan bin assignment (PLAZA 5.0)

Protein homeostasis > ubiquitin-proteasome system > ubiquitin-fold protein conjugation > MUB conjugation > ubiquitin-fold protein (MUB) (9):
- GWHGAORA061475
- GWHGAORA056473
- GWHGAORA016747
- GWHGAORA023231
- GWHGAORA025278
- GWHGAORA027964
- GWHGAORA062582
- GWHGAORA056371
- GWHGAORA060748

Protein homeostasis > ubiquitin-proteasome system > ubiquitin-fold protein conjugation > MUB conjugation > conjugation E2 protein (15):
GWHGAORA015040, GWHGAORA003335, GWHGAORA044170, GWHGAORA004867, GWHGAORA039790, GWHGAORA008592, GWHGAORA058074, GWHGAORA020892, GWHGAORA015024, GWHGAORA032196, GWHGAORA038298, GWHGAORA044213, GWHGAORA039782, GWHGAORA023662, GWHGAORA063536

Identifier: 19.2.2.5
Parent bin: Protein homeostasis > ubiquitin-proteasome system > ubiquitin-fold protein conjugation
Child terms with annotated genes: Protein homeostasis > ubiquitin-proteasome system > ubiquitin-fold protein conjugation > MUB conjugation > ubiquitin-fold protein (MUB) (9); Protein homeostasis > ubiquitin-proteasome system > ubiquitin-fold protein conjugation > MUB conjugation > conjugation E2 protein (15)
